XMP biosynthesis via de novo pathway in Clostridium paraputrificum

Class: Purine metabolism. Proteins placed by automatic annotation (unreviewed entries).

Sub-pathway: XMP from IMP
Step 1 of 1: IMP dehydrogenase (EC 1.1.1.205). Genes: guaB (CP373A1_13735, A0A174FSA3)
  IMP + NAD(+) + H2O = XMP + NADH + H(+) [RHEA:11708]
